XMP biosynthesis via salvage pathway in Treponema succinifaciens DSM 2489

Class: Purine metabolism. Proteins placed by automatic annotation (unreviewed entries).

Sub-pathway: XMP from xanthine
Step 1 of 1: xanthine phosphoribosyltransferase (EC 2.4.2.22). Genes: xpt (Tresu_2139, F2NW87)
  XMP + diphosphate = xanthine + 5-phospho-alpha-D-ribose 1-diphosphate [RHEA:10800]
